Organism: Methylobacterium haplocladii. Proteins placed by automatic annotation (unreviewed entries).

Member: glycine hydroxymethyltransferase (EC 2.1.2.1); D-alanine 2-hydroxymethyltransferase (EC 2.1.2.7). Genes: glyA (MHA02_35100, A0A512ITU1)
  (6R)-5,10-methylene-5,6,7,8-tetrahydrofolate + glycine + H2O = (6S)-5,6,7,8-tetrahydrofolate + L-serine [RHEA:15481]
  (6R)-5,10-methylene-5,6,7,8-tetrahydrofolate + D-alanine + H2O = 2-methylserine + (6S)-5,6,7,8-tetrahydrofolate [RHEA:10064]
Member: methylenetetrahydrofolate reductase (NADH) (EC 1.5.1.54); methylenetetrahydrofolate reductase [NAD(P)H] (EC 1.5.1.20). Genes: metF (MHA02_14590, A0A512IMZ8)
  (6S)-5-methyl-5,6,7,8-tetrahydrofolate + NAD(+) = (6R)-5,10-methylene-5,6,7,8-tetrahydrofolate + NADH + H(+) [RHEA:19821]
Member: formate--tetrahydrofolate ligase (EC 6.3.4.3). Genes: fhs (MHA02_33060, A0A512ITG0)
  (6S)-5,6,7,8-tetrahydrofolate + formate + ATP = (6R)-10-formyltetrahydrofolate + ADP + phosphate [RHEA:20221]

Pathway: tetrahydrofolate interconversion (one-carbon metabolism) in Methylobacterium haplocladii.
